Pathway: Quorum sensing - Stieleria neptunia
KEGG pathway snep02024
Organism: Stieleria neptunia (Prokaryotes > Bacteria > Planctomycetota > Stieleria)
Projected from a reference pathway through KEGG orthologs, so not all of it need apply to this organism.
Class: Cellular Processes > Cellular community - prokaryotes

Quorum sensing (QS) is a regulatory system that allows bacteria to share information about cell density and adjust gene expression accordingly. All QS bacteria produce and release chemical signal molecules called autoinducers (AIs) that increase in concentration as a function of cell density. The most commonly studied AIs belong to one of the following three categories: acylated homoserine lactones, also referred to as AI-1, used by Gram-negative bacteria; peptide signals, used by Gram-positive bacteria; and AI-2, used by both Gram-negative and Gram-positive bacteria. QS can be divided into at least 4 steps: production of AIs by the bacterial cell; release of AIs, either actively or passively, into the surrounding environment; recognition of AIs by specific receptors; and leading to changes in gene regulation once they exceed a threshold concentration. The processes controlled by QS include virulence, competence, conjugation, antibiotic production, motility, sporulation, and biofilm formation.

## Genes
- trpE (Enr13x_75930): Anthranilate synthase component 1 [K01657; EC 4.1.3.27]
- trpG (Enr13x_48250): Anthranilate synthase component 2 [K01658; EC 4.1.3.27]
- pabA (Enr13x_63670): Aminodeoxychorismate synthase component 2 [K01658; EC 4.1.3.27]
- Enr13x_51050: MurG-like transferase [K18101; EC 2.4.1.-]
- aroG (Enr13x_75400): Phospho-2-dehydro-3-deoxyheptonate aldolase, Phe-sensitive [K01626; EC 2.5.1.54]
- Enr13x_40110: hypothetical protein [K02055]
- lcfB_2 (Enr13x_33520): Long-chain-fatty-acid--CoA ligase [K01897; EC 6.2.1.3]
- lcfB_5 (Enr13x_49130): Long-chain-fatty-acid--CoA ligase [K01897; EC 6.2.1.3]
- rpfG_4 (Enr13x_63410): Cyclic di-GMP phosphodiesterase response regulator RpfG [K13815]
- ribD (Enr13x_13760): Riboflavin biosynthesis protein RibD [K11752; EC 3.5.4.26, 1.1.1.193]
- Enr13x_25510: hypothetical protein [K09936]
- oppA (Enr13x_70660): Oligopeptide-binding protein OppA precursor [K15580]
- dppB (Enr13x_70650): Dipeptide transport system permease protein DppB [K15581]
- oppC (Enr13x_70640): Oligopeptide transport system permease protein OppC [K15582]
- oppD (Enr13x_70630): Oligopeptide transport ATP-binding protein OppD [K15583]
- oppF (Enr13x_70620): Oligopeptide transport ATP-binding protein OppF [K10823]
- Enr13x_76560: Bacterial extracellular solute-binding protein [K02035]
- secY (Enr13x_58030): Protein translocase subunit SecY [K03076]
- Enr13x_56390: preprotein translocase subunit YajC [K03210]
- Enr13x_52340: preprotein translocase subunit SecA [K03070; EC 7.4.2.8]
- Enr13x_63750: preprotein translocase subunit SecA [K03070; EC 7.4.2.8]
- Enr13x_77470: preprotein translocase subunit SecA [K03070; EC 7.4.2.8]
- ftsY (Enr13x_71480): Signal recognition particle receptor FtsY [K03110]
- ffh (Enr13x_67860): Signal recognition particle protein [K03106; EC 3.6.5.4]

## Compounds on the reference map, across all species
Oxygen; Orthophosphate; Sulfate; Succinate semialdehyde; 4-Aminobutanoate; L-Noradrenaline; L-Adrenaline; L-Fucose; N-Butyryl-L-homoserine lactone; N-(3-Oxooctanoyl)homoserine lactone; N-Heptanoylhomoserine lactone; N-(3-Hydroxy-7-cis-tetradecenoyl)homoserine lactone; 2-Heptyl-3-hydroxy-quinolone; AI-2; 3',5'-Cyclic diGMP; CAI-1; N-Acyl-L-homoserine lactone; cis-11-Methyl-2-dodecenoic acid; 2-Heptyl-4(1H)-quinolone; N-(4-Coumaroyl)-L-homoserine lactone; (4S)-4-Hydroxy-5-phosphooxypentane-2,3-dione; N-(3-Hydroxybutanoyl)-L-homoserine lactone; N-Hexanoyl-L-homoserine lactone; N-(3-Oxohexanoyl)-L-homoserine lactone; N-Octanoyl-L-homoserine lactone; N-3-Hydroxyoctanoyl-L-homoserine lactone; N-3-Oxo-dodecanoyl-L-homoserine lactone; cis-2-Dodecenoic acid; AIP-1; CSP; CSP; Blp; SHP2; SHP3; cCF10; iCF10; cAD1; iAD1; ComX pheromone; PhrA pentapeptide; PhrC pentapeptide; PhrE pentapeptide; PhrF pentapeptide; PhrG pentapeptide; PhrH pentapeptide; PhrK pentapeptide; NprX peptide; PapR peptide; AIP-2; AIP-3; AIP-4; AgrD peptide; AgrD1 peptide; GBAP; R-THMF

## Related pathways
- Flagellar assembly
